Vesicle trafficking > post-Golgi trafficking > clathrin coated vesicle (CCV) machinery > AP-3 cargo adaptor complex > small subunit sigma (AP3S)
Oryza alta, MapMan bin assignment (PLAZA 5.0)

Identifier: 22.3.1.4.4
Parent bin: Vesicle trafficking > post-Golgi trafficking > clathrin coated vesicle (CCV) machinery > AP-3 cargo adaptor complex

Genes assigned to this bin (2):
- GWHGAZTO001314
- GWHGAZTO022908
